L-asparagine biosynthesis II

Organism: Calotropis gigantea
Source: CgiganteaCyc enzyme list, placed on PMN pathways by enzyme name (computationally predicted pathway/genome database)

Steps:
1. ATP + L-aspartate + ammonium => diphosphate + AMP + L-asparagine + H+ (EC 6.3.1.1; ASNSYNA-RXN)
   enzyme: asparagine synthetase, encoded by CAL_G001384, CAL_G005170, CAL_G007025, CAL_G015292, CAL_G001383, CAL_G001385, CAL_G013022, CAL_G005675, CAL_G001386, CAL_G004266

Genes (10): CAL_G001384, CAL_G005170, CAL_G007025, CAL_G015292, CAL_G001383, CAL_G001385, CAL_G013022, CAL_G005675, CAL_G001386, CAL_G004266

Identifier: ASPARAGINESYN-PWY
Synonyms: L-asparagine - L-aspartate pathway
Pathway class: L-asparagine Biosynthesis
Part of: superpathway of L-asparagine biosynthesis
Evidence in the reference record: experimental
